A KEGG organism pathway
Organism: Rhodanobacter glycinis (Prokaryotes > Bacteria > other Gammaproteobacteria > Rhodanobacter)
The steps and any description are KEGG's general ones. This genome's genes are matched to them by orthology.
Only part of this genome's gene assignments is listed here.

Reactions:
  3-Chloro-2-methyldienelactone => 3-Chloro-2-methylmaleylacetate. 3-Chloro-2-methyldienelactone + H2O <=> 3-Chloro-2-methylmaleylacetate (R09220, EC 3.1.1.45). Catalysed by carboxymethylenebutenolidase: CS053_12395.
  2-Chloro-5-methyl-cis-dienelactone => 2-Chloro-5-methylmaleylacetate. 2-Chloro-5-methyl-cis-dienelactone + H2O <=> 2-Chloro-5-methylmaleylacetate (R09222, EC 3.1.1.45). Catalysed by carboxymethylenebutenolidase: CS053_12395.

This pathway is Toluene degradation - Rhodanobacter glycinis.
KEGG pathway rgl00623
Class: Metabolism > Xenobiotics biodegradation and metabolism
